A KEGG organism pathway
Organism: Micromonospora terminaliae (Prokaryotes > Bacteria > Actinomycetota > Micromonospora)
The steps and any description are KEGG's general ones. This genome's genes are matched to them by orthology.

Genes:
- GCE86_29055: 5-formyltetrahydrofolate cyclo-ligase [K01934; EC 6.3.3.2]
- GCE86_13290: glycine hydroxymethyltransferase [K00600; EC 2.1.2.1]
- GCE86_20315: aminotransferase class I/II-fold pyridoxal phosphate-dependent enzyme [K00600; EC 2.1.2.1]
- metH (GCE86_06880): methionine synthase [K00548; EC 2.1.1.13]

Name of this pathway: Folate transport and metabolism - Micromonospora terminaliae
KEGG pathway mtem04981
Class: Organismal Systems > Digestive system
